Glycolysis in Salegentibacter agarivorans

Class: Carbohydrate degradation. Proteins placed by automatic annotation (unreviewed entries).

Sub-pathway: D-glyceraldehyde 3-phosphate and glycerone phosphate from D-glucose
Step 2 of 4: glucose-6-phosphate isomerase (EC 5.3.1.9). Genes: pgi (SAMN04488033_1126, A0A1I2M876)
  alpha-D-glucose 6-phosphate = beta-D-fructose 6-phosphate [RHEA:11816]
Step 3 of 4: 6-phosphofructokinase (EC 2.7.1.11). Genes: pfkA (SAMN04488033_101215, A0A1I2JWV9), pfkA (SAMN04488033_102226, A0A1I2KC15)
  beta-D-fructose 6-phosphate + ATP = beta-D-fructose 1,6-bisphosphate + ADP + H(+) [RHEA:16109]
Step 4 of 4: fructose-bisphosphate aldolase (EC 4.1.2.13). Genes: SAMN04488033_10848 (A0A1I2LBF6)
  beta-D-fructose 1,6-bisphosphate = D-glyceraldehyde 3-phosphate + dihydroxyacetone phosphate [RHEA:14729]

Sub-pathway: D-glyceraldehyde 3-phosphate from glycerone phosphate
Step 1 of 1: triose-phosphate isomerase (EC 5.3.1.1). Genes: tpiA (SAMN04488033_12355, A0A1I2NU84)
  D-glyceraldehyde 3-phosphate = dihydroxyacetone phosphate [RHEA:18585]

Sub-pathway: pyruvate from D-glyceraldehyde 3-phosphate
Step 2 of 5: phosphoglycerate kinase (EC 2.7.2.3). Genes: pgk (SAMN04488033_11368, A0A1I2MLY6)
  (2R)-3-phosphoglycerate + ATP = (2R)-3-phospho-glyceroyl phosphate + ADP [RHEA:14801]
Step 3 of 5: phosphoglycerate mutase (2,3-diphosphoglycerate-dependent) (EC 5.4.2.11); phosphoglycerate mutase (2,3-diphosphoglycerate-independent) (EC 5.4.2.12). Genes: gpmI (SAMN04488033_10814, A0A1I2LGG4)
  (2R)-2-phosphoglycerate = (2R)-3-phosphoglycerate [RHEA:15901]
Step 4 of 5: phosphopyruvate hydratase (EC 4.2.1.11). Genes: eno (SAMN04488033_10949, A0A1I2LQ97)
  (2R)-2-phosphoglycerate = phosphoenolpyruvate + H2O [RHEA:10164]
Step 5 of 5: pyruvate kinase (EC 2.7.1.40). Genes: SAMN04488033_112121 (A0A1I2MB13)
  pyruvate + ATP = phosphoenolpyruvate + ADP + H(+) [RHEA:18157]
